A KEGG organism pathway
Organism: Mangrovibacillus cuniculi (Prokaryotes > Bacteria > Bacilli > Mangrovibacillus)
The steps and any description are KEGG's general ones. This genome's genes are matched to them by orthology.

Reaction sequence 1
(1) Phosphatidate => CDP-diacylglycerol. CTP + Phosphatidate <=> Diphosphate + CDP-diacylglycerol (R01799, EC 2.7.7.41). Catalysed by phosphatidate cytidylyltransferase: G8O30_02635, G8O30_05050.
(2) CDP-diacylglycerol => Phosphatidylserine. CDP-diacylglycerol + L-Serine <=> CMP + Phosphatidylserine (R01800, EC 2.7.8.8). Catalysed by CDP-diacylglycerol---serine O-phosphatidyltransferase: pssA (G8O30_08300).
(3) Phosphatidylserine => Phosphatidylethanolamine. Phosphatidylserine <=> Phosphatidylethanolamine + CO2 (R02055, EC 4.1.1.65). Catalysed by phosphatidylserine decarboxylase: G8O30_08295.

Further reactions
  1,2-Diacyl-sn-glycerol => Phosphatidate. ATP + 1,2-Diacyl-sn-glycerol <=> ADP + Phosphatidate (R02240, EC 2.7.1.107). Catalysed by diacylglycerol kinase (ATP): G8O30_00205.
  sn-Glycero-3-phosphocholine => sn-Glycerol 3-phosphate + Choline. sn-Glycero-3-phosphocholine + H2O <=> Choline + sn-Glycerol 3-phosphate (R01030, EC 3.1.4.46). Catalysed by glycerophosphoryl diester phosphodiesterase: G8O30_07470.
  sn-Glycerol 3-phosphate <=> Glycerone phosphate. sn-Glycerol 3-phosphate + NAD+ <=> Glycerone phosphate + NADH + H+ (R00842, EC 1.1.1.94). Catalysed by glycerol-3-phosphate dehydrogenase (NAD(P)+): G8O30_06900.
  1-Acyl-sn-glycerol 3-phosphate => Phosphatidate. Phosphatidate + CoA <=> 1-Acyl-sn-glycerol 3-phosphate + Acyl-CoA (R02241, EC 2.3.1.51). Catalysed by 1-acyl-sn-glycerol-3-phosphate acyltransferase: G8O30_06425, G8O30_06935.
  sn-Glycerol 1-phosphate => Heptaprenylglyceryl phosphate. sn-Glycerol 1-phosphate + all-trans-Heptaprenyl diphosphate <=> Heptaprenylglyceryl phosphate + Diphosphate (R12699, EC 2.5.1.-). Catalysed by heptaprenylglyceryl phosphate synthase: G8O30_00155.
  Heptaprenylglycerol => Diacetylheptaprenylglycerol. Heptaprenylglycerol + 2 Acetyl-CoA <=> Diacetylheptaprenylglycerol + 2 CoA (R12701, EC 2.3.1.-). Catalysed by heptaprenylglycerol acetyltransferase: G8O30_11155.
  sn-Glycerol 3-phosphate <=> Glycerone phosphate. sn-Glycerol 3-phosphate + NADP+ <=> Glycerone phosphate + NADPH + H+ (R00844, EC 1.1.1.94). Catalysed by glycerol-3-phosphate dehydrogenase (NAD(P)+): G8O30_06900.
  sn-Glycerol 3-phosphate <=> Glycerone phosphate. sn-Glycerol 3-phosphate + FAD <=> Glycerone phosphate + FADH2 (R00848, EC 1.1.5.3). Catalysed by glycerol-3-phosphate dehydrogenase: G8O30_13155.
  sn-Glycerol 3-phosphate => 1-Acyl-sn-glycerol 3-phosphate. Acyl phosphate + sn-Glycerol 3-phosphate <=> 1-Acyl-sn-glycerol 3-phosphate + Orthophosphate (R12241, EC 2.3.1.275). Catalysed by acyl phosphate:glycerol-3-phosphate acyltransferase: plsY (G8O30_05605).
  sn-Glycero-3-phosphoethanolamine => Ethanolamine + sn-Glycerol 3-phosphate. sn-Glycero-3-phosphoethanolamine + H2O <=> Ethanolamine + sn-Glycerol 3-phosphate (R01470, EC 3.1.4.46). Catalysed by glycerophosphoryl diester phosphodiesterase: G8O30_07470.
  CDP-diacylglycerol => Phosphatidylglycerophosphate. CDP-diacylglycerol + sn-Glycerol 3-phosphate <=> CMP + Phosphatidylglycerophosphate (R01801, EC 2.7.8.5). Catalysed by CDP-diacylglycerol---glycerol-3-phosphate 3-phosphatidyltransferase: pgsA (G8O30_05240).
  Phosphatidylglycerol => Cardiolipin. 2 Phosphatidylglycerol <=> Cardiolipin + Glycerol (R07390, EC 2.7.8.-). Catalysed by cardiolipin synthase A/B: cls (G8O30_03450), G8O30_03640, cls (G8O30_12670).

Other genes on the map
  G8O30_10095: alpha/beta hydrolase [K01048; EC 3.1.1.5]

Name of this pathway: Glycerophospholipid metabolism - Mangrovibacillus cuniculi
KEGG pathway mcui00564
Class: Metabolism > Lipid metabolism

Modules complete in this genome
  Phosphatidylethanolamine (PE) biosynthesis, PA => PS => PE (M00093)
